Riboflavin biosynthesis in Heterodermia speciosa

Class: Cofactor biosynthesis. Proteins placed by automatic annotation (unreviewed entries).

Sub-pathway: 2-hydroxy-3-oxobutyl phosphate from D-ribulose 5-phosphate
Step 1 of 1: 3,4-dihydroxy-2-butanone-4-phosphate synthase (EC 4.1.99.12). Genes: HETSPECPRED_003085 (A0A8H3FA64), HETSPECPRED_008153 (A0A8H3ITN3)
  D-ribulose 5-phosphate = (2S)-2-hydroxy-3-oxobutyl phosphate + formate + H(+) [RHEA:18457]

Sub-pathway: riboflavin from 2-hydroxy-3-oxobutyl phosphate and 5-amino-6-(D-ribitylamino)uracil
Step 1 of 2: 6,7-dimethyl-8-ribityllumazine synthase (EC 2.5.1.78). Genes: HETSPECPRED_005606 (A0A8H3FJ03)
  (2S)-2-hydroxy-3-oxobutyl phosphate + 5-amino-6-(D-ribitylamino)uracil = 6,7-dimethyl-8-(1-D-ribityl)lumazine + phosphate + 2 H2O + H(+) [RHEA:26152]
